UMP biosynthesis via de novo pathway in Natronorubrum bangense JCM 10635

Class: Pyrimidine metabolism. Proteins placed by automatic annotation (unreviewed entries).

Sub-pathway: (S)-dihydroorotate from bicarbonate
Step 1 of 3: carbamoyl-phosphate synthase (glutamine-hydrolyzing) (EC 6.3.5.5); glutaminase (EC 3.5.1.2). Genes: carA (C494_11935, L9WEM2)
  hydrogencarbonate + L-glutamine + 2 ATP + H2O = carbamoyl phosphate + L-glutamate + 2 ADP + phosphate + 2 H(+) [RHEA:18633]
  L-glutamine + H2O = L-glutamate + NH4(+) [RHEA:15889]
Step 1 of 3: carbamoyl-phosphate synthase (glutamine-hydrolyzing) (EC 6.3.5.5); carbamoyl-phosphate synthase (ammonia) (EC 6.3.4.16). Genes: carB (C494_10995, L9WGF8)
  hydrogencarbonate + L-glutamine + 2 ATP + H2O = carbamoyl phosphate + L-glutamate + 2 ADP + phosphate + 2 H(+) [RHEA:18633]
  hydrogencarbonate + NH4(+) + 2 ATP = carbamoyl phosphate + 2 ADP + phosphate + 2 H(+) [RHEA:18029]
Step 2 of 3: aspartate carbamoyltransferase (EC 2.1.3.2). Genes: pyrB (C494_06975, L9WKJ1)
  carbamoyl phosphate + L-aspartate = N-carbamoyl-L-aspartate + phosphate + H(+) [RHEA:20013]
Step 3 of 3: dihydroorotase (EC 3.5.2.3). Genes: pyrC (C494_16303, L9W659)
  (S)-dihydroorotate + H2O = N-carbamoyl-L-aspartate + H(+) [RHEA:24296]

Sub-pathway: orotate from (S)-dihydroorotate (quinone route)
Step 1 of 1: dihydroorotate dehydrogenase (quinone) (EC 1.3.5.2). Genes: pyrD (C494_16333, L9W940)
  (S)-dihydroorotate + a quinone = orotate + a quinol [RHEA:30187]

Sub-pathway: UMP from orotate
Step 1 of 2: orotate phosphoribosyltransferase (EC 2.4.2.10). Genes: pyrE (C494_02715, L9WPB2)
  orotidine 5'-phosphate + diphosphate = orotate + 5-phospho-alpha-D-ribose 1-diphosphate [RHEA:10380]
Step 2 of 2: orotidine-5'-phosphate decarboxylase (EC 4.1.1.23). Genes: pyrF (C494_18103, L9W3M4)
  orotidine 5'-phosphate + H(+) = UMP + CO2 [RHEA:11596]
